Organism: Snodgrassella communis. Proteins placed by automatic annotation (unreviewed entries).

Sub-pathway: 7,8-dihydroneopterin triphosphate from GTP
Step 1 of 1: GTP cyclohydrolase I (EC 3.5.4.16). Genes: folE2 (SALWKB29_1509, A0A066THS2)
  GTP + H2O = 7,8-dihydroneopterin 3'-triphosphate + formate + H(+) [RHEA:17473]

Pathway: 7,8-dihydroneopterin triphosphate biosynthesis (cofactor biosynthesis) in Snodgrassella communis.
